AGORA2 Atopobium rimae ATCC 49626: NAD metabolism
Organism: Atopobium rimae ATCC 49626
12 reactions and 12 genes.

1. NAD Kinase, EC 2.7.1.23
   ATP + Nicotinamide adenine dinucleotide -> ADP + proton + Nicotinamide adenine dinucleotide phosphate  (cytosol)
   Genes: g.2245.peg.727

2. NAD kinase (dTTP), EC 2.7.1.23
   dTTP + Nicotinamide adenine dinucleotide -> dTDP + proton + Nicotinamide adenine dinucleotide phosphate  (cytosol)
   Genes: g.2245.peg.727

3. nicotinamide-nucleotide adenylyltransferase, EC 2.7.7.1, 2.7.7.18
   ATP + proton + NMN -> Nicotinamide adenine dinucleotide + Diphosphate  (cytosol)
   Genes: g.2245.peg.754

4. NMN phosphatase, EC 3.1.3.2
   ADP + proton + NMN -> ATP + N-Ribosylnicotinamide  (cytosol)
   Genes: g.2245.peg.789

5. Purine-Nucleoside Phosphorylase, EC 2.4.2.-, 2.4.2.1
   hydrogenphosphate + N-Ribosylnicotinamide <-> proton + Nicotinamide + alpha-D-Ribose 1-phosphate  (cytosol)
   Genes: g.2245.peg.1076 or g.2245.peg.575

6. nicotinamidase, EC 3.5.1.19
   Water + Nicotinamide -> Nicotinate + Ammonium  (cytosol)
   Genes: g.2245.peg.720

7. NAPRTase, EC 2.4.2.11
   proton + Nicotinate + 5-Phospho-alpha-D-ribose 1-diphosphate -> Nicotinate D-ribonucleotide + Diphosphate  (cytosol)
   Genes: g.2245.peg.968

8. Nicotinate-Nucleotide Adenylyltransferase, EC 2.7.7.1, 2.7.7.18
   ATP + proton + Nicotinate D-ribonucleotide -> Deamino-NAD+ + Diphosphate  (cytosol)
   Genes: 553184.4.129.peg

9. NAD synthase (nh3), EC 6.3.1.5, 6.3.5.1
   ATP + Deamino-NAD+ + Ammonium -> AMP + proton + Nicotinamide adenine dinucleotide + Diphosphate  (cytosol)
   Genes: 553184.4.1145.peg or 553184.4.352.peg

10. NAD Synthase (Glutamine-Hydrolysing), EC 6.3.5.1
   ATP + Deamino-NAD+ + L-glutamine + Water -> AMP + L-glutamate + proton + Nicotinamide adenine dinucleotide + Diphosphate  (cytosol)
   Genes: g.2245.peg.385 or g.2245.peg.189

11. Nicotinate-nucleotide dimethylbenzimidazole phosphoribosyltransferase, EC 2.4.2.21
   5,6-Dimethylbenzimidazole + Nicotinate D-ribonucleotide -> N1-(5-Phospho-alpha-D-ribosyl)-5,6-dimethylbenzimidazole + proton + Nicotinate  (cytosol)

12. nucleotide phosphatase, EC 2.4.2.1
   proton + Nicotinate + alpha-D-Ribose 1-phosphate <-> Nicotinate D-ribonucleoside + hydrogenphosphate  (cytosol)
   Genes: g.2245.peg.575 or g.2245.peg.1076